Streptomycin biosynthesis in Rhodococcus opacus (strain B4)
Subsystem of Path2Models BMID000000141993, a genome-scale metabolic model of Rhodococcus opacus (strain B4). It holds 20 reactions and 26 genes.
The model assigns no subsystems; reactions are grouped by the KEGG pathway of their KEGG reaction, so a group may be only a fragment of its pathway. Arrows are two-way because the pipeline did not curate directions.

1. ATP:D-glucose 6-phosphotransferase, EC 2.7.1.1, 2.7.1.2
   H(+) + beta-D-glucose 6-phosphate(2-) + ADP ⇌ ATP + D-glucopyranose  (intracellular)
   Genes: ROP_08440 or ROP_10750 or ROP_41910 or ROP_52350

2. 1D-myo-inositol-3-phosphate lyase (isomerizing), EC 5.5.1.4
   beta-D-glucose 6-phosphate(2-) ⇌ 1D-myo-inositol 3-phosphate(2-)  (intracellular)
   Genes: ROP_32400 or MetaCyc_GH0Q_3266_MONOMER

3. 1D-myo-Inositol 3-phosphate phosphohydrolase, EC 3.1.3.25
   H2O + 1D-myo-inositol 3-phosphate(2-) ⇌ myo-inositol + phosphate  (intracellular)
   Genes: ROP_07490 or ROP_68100 or MetaCyc_GH0Q_754_MONOMER or MetaCyc_GH0Q_6860_MONOMER

4. myo-Inositol:NAD+ 2-oxidoreductase, EC 1.1.1.18
   H(+) + NADH(2-) + 2,4,6/3,5-pentahydroxycyclohexanone ⇌ myo-inositol + NAD(+)  (intracellular)
   Genes: ROP_05130 or ROP_05170 or ROP_10710 or ROP_37550 or ROP_53120

5. dTDP-6-deoxy-L-talose:NADP+ 4-oxidoreductase, EC 1.1.1.133, 1.1.1.134
   H(+) + dTDP-4-dehydro-6-deoxy-L-mannose(2-) + NADPH ⇌ NADP(+) + dTDP-6-deoxy-beta-L-mannose  (intracellular)
   Genes: ROP_63690 or MetaCyc_GH0Q_6415_MONOMER

6. R05516
   dTDP-6-deoxy-beta-L-mannose ⇌ dTDP-L-dihydrostreptose(2-)  (intracellular)

7. dTDP-L-dihydrostreptose:streptidine-6-phosphate dihydrostreptosyltransferase, EC 2.4.2.27
   H(+) + dTDP + O-(1->4)-alpha-L-dihydrostreptosylstreptidine 6-phosphate zwitterion ⇌ streptidine 6-phosphate + dTDP-L-dihydrostreptose(2-)  (intracellular)

8. R05547
   1D-3-amino-1-guanidino-1,3-dideoxy-scyllo-inositol 6-phosphate + L-argininium(1+) ⇌ L-ornithinium(1+) + streptidine 6-phosphate  (intracellular)

9. L-Arginine:1-amino-1-deoxy-scyllo-inositol-4-phosphate amindinotransferase, EC 2.1.4.2
   L-ornithinium(1+) + 1-guanidino-1-deoxy-scyllo-inositol 4-phosphate(1-) ⇌ 1-ammonio-1-deoxy-scyllo-inositol 4-phosphate(1-) + L-argininium(1+)  (intracellular)

10. ATP:1-amino-1-deoxy-scyllo-inositol 4-phosphotransferase, EC 2.7.1.65
   H(+) + 1-ammonio-1-deoxy-scyllo-inositol 4-phosphate(1-) + ADP ⇌ 1-ammonio-1-deoxy-scyllo-inositol + ATP  (intracellular)

11. dTDP-4-dehydro-6-deoxy-D-glucose 3,5-epimerase, EC 5.1.3.13
   dTDP-4-dehydro-6-deoxy-L-mannose(2-) ⇌ dTDP-4-dehydro-6-deoxy-alpha-D-glucose  (intracellular)
   Genes: ROP_39590 or ROP_58060 or MetaCyc_GH0Q_3987_MONOMER or MetaCyc_GH0Q_5851_MONOMER

12. dTDPglucose 4,6-hydro-lyase, EC 4.2.1.46
   H2O + dTDP-4-dehydro-6-deoxy-alpha-D-glucose ⇌ dTDP-alpha-D-glucose  (intracellular)
   Genes: ROP_39610 or MetaCyc_GH0Q_3989_MONOMER

13. dTTP:alpha-D-glucose-1-phosphate thymidylyltransferase, EC 2.7.7.24, 2.7.7.33
   H(+) + diphosphate(3-) + dTDP-alpha-D-glucose ⇌ H(+) + dTTP(3-) + alpha-D-glucose 1-phosphate(2-)  (intracellular)
   Genes: ROP_39600 or MetaCyc_GH0Q_3988_MONOMER

14. alpha-D-Glucose 1-phosphate 1,6-phosphomutase, EC 5.4.2.2, 5.4.2.5
   beta-D-glucose 6-phosphate(2-) ⇌ alpha-D-glucose 1-phosphate(2-)  (intracellular)
   Genes: ROP_64700

15. ATP:1D-1-guanidino-3-amino-1,3-dideoxy-scyllo-inositol 6-phosphotransferase, EC 2.7.1.-
   H(+) + 1D-3-amino-1-guanidino-1,3-dideoxy-scyllo-inositol 6-phosphate + ADP ⇌ ATP + 1D-3-ammmonio-1-guanidiniumyl-1,3-dideoxy-scyllo-inositol(2+)  (intracellular)

16. 1D-1-Guanidino-3-amino-1,3-dideoxy-scyllo-inositol:pyruvate aminotransferase, EC 2.6.1.56
   pyruvate + 1D-3-ammmonio-1-guanidiniumyl-1,3-dideoxy-scyllo-inositol(2+) ⇌ L-alanine zwitterion + 1D-1-guanidiniumyl-1-deoxy-3-dehydro-scyllo-inositol(1+)  (intracellular)

17. R08843
   2 H(+) + 1D-1-guanidiniumyl-1-deoxy-3-dehydro-scyllo-inositol(1+) ⇌ 1-guanidiniumyl-1-deoxy-scyllo-inositol(1+)  (intracellular)

18. 1-Guanidino-1-deoxy-scyllo-inositol-4-phosphate 4-phosphohydrolase, EC 3.1.3.40
   H2O + 1-guanidino-1-deoxy-scyllo-inositol 4-phosphate(1-) ⇌ 1-guanidiniumyl-1-deoxy-scyllo-inositol(1+) + phosphate  (intracellular)

19. ATP:streptomycin 6-phosphotransferase, EC 2.7.1.72
   H(+) + streptomycin 6-phosphate(1+) + ADP ⇌ streptomycin(3+) + ATP  (intracellular)

20. Streptomycin-6-phosphate phosphohydrolase, EC 3.1.3.39
   H2O + streptomycin 6-phosphate(1+) ⇌ streptomycin(3+) + phosphate  (intracellular)

Genes: ROP_08440, ROP_10750, ROP_41910, ROP_52350, ROP_07490, ROP_68100, MetaCyc_GH0Q_754_MONOMER, MetaCyc_GH0Q_6860_MONOMER, ROP_32400, MetaCyc_GH0Q_3266_MONOMER, ROP_63690, MetaCyc_GH0Q_6415_MONOMER, ROP_39590, ROP_58060, MetaCyc_GH0Q_3987_MONOMER, MetaCyc_GH0Q_5851_MONOMER, ROP_39610, MetaCyc_GH0Q_3989_MONOMER, ROP_39600, MetaCyc_GH0Q_3988_MONOMER, ROP_64700, ROP_05130, ROP_05170, ROP_10710, ROP_37550, ROP_53120